KEGG_PHYTOCHROME-INTERACTING_FACTOR_3
Populus trichocarpa, PlantGSEA

phytochrome-interacting factor 3

Genes (1):
Potri.005G001800
